Target: A6IGU9
Organism: Rattus norvegicus (translated from human by orthology)
Identifier: A6IGU9

Regulation collected from pathway and interaction resources:
1. Il22ra2 (Interleukin-22 receptor subunit alpha-2) activates A6IGU9 [CellCall, HINT, HPMR, HPRD, InnateDB, Lit-BM-17, SIGNOR, SPIKE, SignaLink3; PMID 11390453, 19193995, 19285080, 15120653, 18599299, 17208301, 23331499]
2. A6HB98 induces transcription of A6IGU9 [CytReg, GEREDB; PMID 19578368, 19682928, 20231432, 20980695]
3. Rorc induces transcription of A6IGU9 [CytReg, KEGG, TRRUST, DoRothEA confidence A; PMID 18164222, 19578368]
4. A0A0G2JSI8 regulates transcription of A6IGU9 [HTRIdb; PMID 20610535]
5. A0A8I6A803 induces transcription of A6IGU9 [CytReg, KEGG; PMID 18164222]
6. Foxp3 induces transcription of A6IGU9 [CytReg; PMID 23244505]
7. Ikzf1 induces transcription of A6IGU9 [CytReg; PMID 25194055]
8. Binding partners, no direction known: A6IGU9 [HINT, HPRD; PMID 11856845, 12176383, 15983417]; A6J6R2 [KEGG]; A6JRM7 [KEGG]; Nfatc1 [KEGG]